Lipoprotein biosynthesis (diacylglyceryl transfer) in Actinopolyspora xinjiangensis

Class: Protein modification. Proteins placed by automatic annotation (unreviewed entries).

Member: phosphatidylglycerol--prolipoprotein diacylglyceryl transferase (EC 2.5.1.145). Genes: lgt (SAMN04487905_10486, A0A1H0SNX7)
  L-cysteinyl-[prolipoprotein] + a 1,2-diacyl-sn-glycero-3-phospho-(1'-sn-glycerol) = an S-1,2-diacyl-sn-glyceryl-L-cysteinyl-[prolipoprotein] + sn-glycerol 1-phosphate + H(+) [RHEA:56712]
